EMBL GEMs Dysgonomonas gadei ATCC BAA 286: Methionine Metabolism
Organism: Dysgonomonas gadei ATCC BAA 286
17 reactions and 9 genes.
The model file names no subsystems; reactions are grouped by the subsystem or pathway that their identifiers have in BiGG, VMH, KEGG or MetaCyc, so a group may be only a fragment of its pathway.

- S-Adenosyl-L-homocysteine + H2O ⇌ Adenosine + L-Homocysteine in the cytosol. Adenosylhomocysteinase (EC 3.3.1.1), encoded by WP_006801116.1.
- 5-Methyltetrahydrofolate + L-Homocysteine → H+ + L-Methionine + 5,6,7,8-Tetrahydrofolate in the cytosol. Methionine synthase (EC 2.1.1.13), encoded by WP_006798561.1.
- ATP + H2O + L-Methionine → S-Adenosyl-L-methionine + Phosphate + Diphosphate in the cytosol. Methionine adenosyltransferase (EC 2.5.1.6), encoded by WP_006798635.1.
- H2O + L-Methionine → 2-Oxobutanoate + Ammonium + Methanethiol in the cytosol. Methionine g lyase (EC 4.4.1.11), encoded by WP_006800075.1.
- Hydrogen peroxide + L-Methionine → H2O + L-Methionine Sulfoxide in the cytosol. Methionine oxidation (spontaneous), spontaneous (no gene).
- L-Methionine Sulfoxide + Reduced thioredoxin → H2O + L-Methionine + Oxidized thioredoxin in the cytosol. L-methionine-S-oxide reductase (EC 1.8.4.14), encoded by WP_044215481.1.
- Hydrogen peroxide + L-Methionine → H2O + L-methionine-R-sulfoxide in the cytosol. Methionine oxidation 2 (spontaneous), spontaneous (no gene).
- L-methionine-R-sulfoxide + Reduced thioredoxin → H2O + L-Methionine + Oxidized thioredoxin in the cytosol. L-methionine-R-sulfoxide reductase (EC 1.8.4.14), encoded by WP_044215481.1.
- 5-Methyltetrahydrofolate + L-Homocysteine → L-Methionine + 5,6,7,8-Tetrahydrofolate in the cytosol. METS (EC 2.1.1.13), encoded by WP_006798561.1.
- Acetyl-CoA + L-Homoserine ⇌ CoA + O Acetyl L homoserine in the cytosol. Homoserine O trans acetylase (EC 2.3.1.31), encoded by WP_006797595.1 or WP_006800928.1.
- Hydrogen sulfide + O Acetyl L homoserine → Acetate + H+ + L-Homocysteine in the cytosol. O acetylhomoserine  thiol  lyase (EC 2.5.1.49), encoded by WP_006800075.1 or WP_006800166.1 or WP_006800928.1.
- L-Cysteine + O Acetyl L homoserine → Acetate + L-Cystathionine + H+ in the cytosol. Metb1 (EC 2.5.1.48), encoded by WP_006800075.1.
- L-Cystathionine + H2O → L-Homocysteine + Ammonium + Pyruvate in the cytosol. Cystathionine b-lyase (EC 4.4.1.8), encoded by WP_006800449.1.
- L-Homoserine + Succinyl-CoA → CoA + O-Succinyl-L-homoserine in the cytosol. Homoserine O-succinyltransferase (EC 2.3.1.46), encoded by WP_006797595.1.
- L-Cysteine + O-Succinyl-L-homoserine → L-Cystathionine + H+ + Succinate in the cytosol. O-succinylhomoserine lyase (L-cysteine) (EC 2.5.1.48), encoded by WP_006800075.1 or WP_006800928.1.
- Hydrogen sulfide + O-Succinyl-L-homoserine → H+ + L-Homocysteine + Succinate in the cytosol. O-succinylhomoserine lyase (H2S) (EC 2.5.1.48), encoded by WP_006800075.1 or WP_006800928.1.
- H2O + O-Succinyl-L-homoserine → 2-Oxobutanoate + H+ + Ammonium + Succinate in the cytosol. O succinylhomoserine lyase  elimination   reversible (EC 4.2.99.9), encoded by WP_006800075.1.